N(7)-methylguanine-tRNA biosynthesis in Parasulfuritortus cantonensis

Class: tRNA modification. Proteins placed by automatic annotation (unreviewed entries).

Member: tRNA (guanine(46)-N(7))-methyltransferase (EC 2.1.1.33). Genes: trmB (EZJ19_05785, A0A4R1BFM5)
  guanosine(46) in tRNA + S-adenosyl-L-methionine = N(7)-methylguanosine(46) in tRNA + S-adenosyl-L-homocysteine [RHEA:42708]
